starch degradation II

Organism: Solanum tuberosum
Source: PotatoCyc table of 20230103 (computationally predicted pathway/genome database)

Identifier: PWY-6724
Synonyms: starch mobilization in chloroplast stroma; transitory starch degradation in chloroplast stroma; starch degradation in chloroplast stroma
Pathway class: Starch Degradation
Linked pathways: starch -> starch biosynthesis; D-GLUCOSE -> to cytosol -> sucrose biosynthesis I (from photosynthesis)
Evidence in the reference record: computational, experimental
References: PMID 12508068, 10907795, 15286293, 20443193, 11468361, 9750347, 9761796, 11359613, 12508060, 10652124, 20192737, 17631522, 20018599, 19141707

Summary (from the reference record of this pathway):
General Background Plants accumulate and mobilize starch in both photosynthetic tissue (leaves) and non-photosynthetic storage tissues (such as tuber and seed endosperm). In leaves, starch is synthesized during the light period and is degraded during the dark period. In storage tissues, starch is degraded during tuber sprouting and seed germinating. Except for seed endosperm where starch degradation occurs in an acellular tissue, starch degradation generally occurs in the plastids (chloroplast of leaves and amyloplast of tubers) where starch accumulates. Isoforms of the starch degradation enzymes are also found and in many cases abundant in extra-plastidic subcellular locations in leaves and tubers. Their physiological functions are not well understood [PMID 20192737]. About This Pathway In leaves, starch biosynthesis leads to the formation of granules in the chloroplast stroma during the light period and the granules are degraded during the dark period. The starch granules have very complex structures. Starch is composed of two different polyglucan chains, amylopectins and α-amyloses. The amylopectin chains form double helices that are tightly packed in layers of crystalline lamellae. Starch degradation must proceed from the outside of these granules and requires the disruption of the tight association between amylopectin chains [PMID 20192737]. Recent work has helped to reveal multiple enzymes that are involved in making the exterior polyglucan chains on the starch polymers more accessible to hydrolytic degradation. Notably, in Arabidopsis two enzymes, glucan, water dikinase (GWD) [PMID 16914145, 17666166] and phosphoglucan, water dikinase (PWD) [PMID 15686522, 15618411] sequentially catalyze the addition of phosphate to the C6 and then the C3 residues of glucosyl residues in the amylopectin chains to move them from an insoluble to a soluble state [PMID 19325165, 20192737]. The SEX4 glucan phosphatase can help to make these soluble chains better substrates for the hydrolytic activity of β-amylases by removing the phosphates residues [PMID 20192737]. β-amylases such as BAM3 remove maltose units from the α-1,4-linked unbranched chains of the amylopectin. Maltose is then transported out of the chloroplast for inclusion in various cytosolic sugar metabolism pathways. As BAM3 and other chloroplastic β-amylases release maltose from the exposed chains, they eventually encounter branch points introduced by α-1,6-linked glucosyl residues. Glucoses linked in this manner are not substrates for β-amylases so these enzymes cannot act on the exposed chains again until a debranching enzyme, such as isoamylase 3 (ISA3) removes the α-1,6 linkages. Chloroplastic β-amylases can then continue to release maltose units for export. Malto-oligosaccharide chains containing fewer than four glucosyl residues can be acted on by DPE1 or other chloroplastic disproportionating enzymes to release glucose. This glucose is also be transported to the cytosol for use in sugar metabolism [PMID 20192737]. Though it is not depicted in this pathway, Chloroplastic β-amylases enzymes also likey act on any α-1,4-linked-malto-oligosaccharide chains that are free in the stroma that contain at least four glucose residues [PMID 20192737]. In some species, including Chlamydomonas reinhardtii [PMID 17018036]and Oryza sativa (rice) [PMID 18621947], the malto-oligosaccharides may also be broken down to α-D-glucose 1-phosphate by malto-oligosaccharide phosphorylase enzymes (see reaction). Although a chloroplastic enzyme with this activity can be found in Arabidopsis (PHS1), there is no evidence that it actually participates in starch degradation in that species [PMID 15173560]. In general, the potential in planta role of these enzymes in starch degradation remains a matter of on-going debate and investigation [PMID 20192737].

Steps:
1. starch + n ATP + n H2O => a 6-phosphogluco-amylopectin + n AMP + n phosphate (EC 2.7.9.4; RXN-12203)
   no enzyme is linked to this step in the database
2. a 6-phosphogluco-amylopectin + n ATP + n H2O => a 6-phosphogluco-3-phosphogluco-amylopectin + n AMP + n phosphate (EC 2.7.9.5; RXN-12204)
   no enzyme is linked to this step in the database
3. a 6-phosphogluco-3-phosphogluco-amylopectin + n H2O => an exposed unphosphorylated, unbranched malto-oligosaccharide tail on amylopectin + n phosphate (EC 3.1.3; RXN-12277)
   enzyme: 6-phosophogluco-3-phosphogluco-starch phosphatase, encoded by Soltu.DM.03G024560, Soltu.DM.11G004900, Soltu.DM.12G016610
4. a 6-phosphogluco-amylopectin + n H2O => an exposed unphosphorylated, unbranched malto-oligosaccharide tail on amylopectin + n phosphate (EC 3.1.3; RXN-12276)
   enzyme: 6-phosophogluco-starch phosphatase, encoded by Soltu.DM.03G024560, Soltu.DM.11G004900, Soltu.DM.12G016610
   follows step 1
5. an exposed unphosphorylated, unbranched malto-oligosaccharide tail on amylopectin + n H2O => maltose + an exposed unphosphorylated, (α-1,6)-branched malto-oligosaccharide tail on amylopectin (EC 3.2.1.2; RXN-12279)
   no enzyme is linked to this step in the database
   follows step 3
6. an exposed unphosphorylated, (α-1,6)-branched malto-oligosaccharide tail on amylopectin + n H2O => amylopectin + n linear malto-oligosaccharide (EC 3.2.1.68; RXN-12280)
   no enzyme is linked to this step in the database
   follows step 7
7. a linear malto-oligosaccharide + H2O => a linear malto-oligosaccharide + maltose (EC 3.2.1.2; RXN-12384)
   no enzyme is linked to this step in the database
8. a glucan + maltotriose <=> a glucan + D-glucopyranose (EC 2.4.1.25; RXN-12391)
   enzyme: maltotriose α-1,4-D-glucanotransferase, encoded by DPE1
   enzyme: 4-α-glucanotransferase, encoded by Soltu.DM.04G022990
9. an exposed unphosphorylated, unbranched malto-oligosaccharide tail on amylopectin + n H2O => amylopectin + maltose (EC 3.2.1.2; RXN-12278)
   no enzyme is linked to this step in the database
   follows step 3, 4

Genes (5): Soltu.DM.03G024560, Soltu.DM.11G004900, Soltu.DM.12G016610, DPE1, Soltu.DM.04G022990
